Organism: Vitis vinifera
Source: GrapeCyc enzyme list, placed on PMN pathways by enzyme name (computationally predicted pathway/genome database)

Steps:
1. sucrose + H2O => β-D-fructofuranose + D-glucopyranose (EC 3.2.1.26, 3.2.1.48)
   no enzyme is linked to this step in the database
2. D-glucopyranose + ATP => D-glucopyranose 6-phosphate + ADP + H+ (EC 2.7.1.1, 2.7.1.2)
   enzyme: hexokinase, encoded by Vitvi07g04651, Vitvi18g01114, Vitvi09g00279, Vitvi11g00260, Vitvi11g00814, Vitvi06g01272
3. α-D-glucose 6-phosphate <=> β-D-fructofuranose 6-phosphate (EC 5.3.1.9)
   enzyme: glucose-6-phosphate isomerase, encoded by Vitvi18g00504, Vitvi18g00953, Vitvi18g03147, Vitvi18g03152, Vitvi18g04601, Vitvi18g04603, Vitvi06g01877
4. β-D-fructofuranose + ATP => H+ + β-D-fructofuranose 6-phosphate + ADP (EC 2.7.1.4)
   enzyme: fructokinase, encoded by Vitvi07g04651, Vitvi08g02233, Vitvi18g02417, Vitvi16g00895, Vitvi05g01516, Vitvi14g00950, Vitvi01g00025, Vitvi06g01272, Vitvi07g00016, Vitvi15g00775
   follows step 1

Genes (21): Vitvi07g04651, Vitvi18g01114, Vitvi09g00279, Vitvi11g00260, Vitvi11g00814, Vitvi06g01272, Vitvi18g00504, Vitvi18g00953, Vitvi18g03147, Vitvi18g03152, Vitvi18g04601, Vitvi18g04603, Vitvi06g01877, Vitvi08g02233, Vitvi18g02417, Vitvi16g00895, Vitvi05g01516, Vitvi14g00950, Vitvi01g00025, Vitvi07g00016, Vitvi15g00775

The pathway described above is: sucrose degradation III (sucrose invertase)

Identifier: PWY-621
Synonyms: sucrose mobilization
Pathway class: Sucrose Degradation
Part of: superpathway of sucrose and starch metabolism I (non-photosynthetic tissue)
Evidence in the reference record: computational

Summary (from the reference record of this pathway):
In plants, sucrose is cleaved by either invertase or sucrose synthase. Invertase activity is found in the cytoplasm, vacuole, and apoplast, whereas sucrose cleavage by sucrose synthase is only found in the cytoplasm. Hexoses derived from sucrose degradation are used to meet the energy and substrate requirements for plant growth or are used in the synthesis of fructans, starch, and cellulose.
